One subsystem of KBase model GCF_000970325.1, a genome-scale metabolic model of Methanococcoides methylutens MM1: 5 reactions and 2 genes.
The model file names no subsystems; reactions are grouped by the subsystem or pathway that their identifiers have in BiGG, VMH, KEGG or MetaCyc, so a group may be only a fragment of its pathway.

1. ATP:4-amino-5-hydroxymethyl-2-methylpyrimidine 5-phosphotransferase, EC 2.7.1.49
   ATP + Toxopyrimidine <-> ADP + H+ + 4-Amino-5-phosphomethyl-2-methylpyrimidine  (cytosol)
   Genes: thiD [MCMEM_RS01885]

2. ATP:4-amino-2-methyl-5-phosphomethylpyrimidine phosphotransferase, EC 2.7.4.7
   ATP + H+ + 4-Amino-5-phosphomethyl-2-methylpyrimidine <-> ADP + 4-Amino-2-methyl-5-diphosphomethylpyrimidine  (cytosol)
   Genes: thiD [MCMEM_RS01885]

3. 2-methyl-4-amino-5-hydroxymethylpyrimidine-diphosphate:4-methyl-5-(2-phosphoethyl)-thiazole 2-methyl-4-aminopyridine-5-methenyltransferase, EC 2.5.1.3
   4-Methyl-5--2-phosphoethyl-thiazole + 4-Amino-2-methyl-5-diphosphomethylpyrimidine <-> PPi + Thiamine phosphate  (cytosol)
   Genes: thiD [MCMEM_RS01885]

4. ATP:thiamin-phosphate phosphotransferase, EC 2.7.4.16
   ATP + H+ + Thiamine phosphate <-> ADP + TPP  (cytosol)
   Genes: thiL [MCMEM_RS01695]

5. 1-Deoxy-D-xylulose-5-phosphate pyruvate-lyase (carboxylating), EC 2.2.1.7
   Pyruvate + H+ + Glyceraldehyde3-phosphate -> CO2 + 1-deoxy-D-xylulose5-phosphate  (cytosol)

Subsystem: Thiamine metabolism